# Acarbose and validamycin biosynthesis - Thiosulfatimonas sediminis
KEGG pathway tse00525
Organism: Thiosulfatimonas sediminis (Prokaryotes > Bacteria > other Gammaproteobacteria > Thiosulfatimonas)
Genes are placed on KEGG's reference pathway by orthology. The organism may not use every step.
Class: Metabolism > Biosynthesis of other secondary metabolites

Reactions
- D-Glucose 1-phosphate => dTDP-glucose. dTTP + D-Glucose 1-phosphate <=> Diphosphate + dTDP-glucose (R02328, EC 2.7.7.24). Catalysed by glucose-1-phosphate thymidylyltransferase: rfbA (THMIRHAS_15370).
- dTDP-glucose => dTDP-4-oxo-6-deoxy-D-glucose. dTDP-glucose <=> dTDP-4-oxo-6-deoxy-D-glucose + H2O (R06513, EC 4.2.1.46). Catalysed by dTDP-glucose 4,6-dehydratase: rfbB (THMIRHAS_15330).
